One subsystem of EMBL GEMs Lysinimicrobium soli NBRC 109394, a genome-scale metabolic model of Lysinimicrobium soli NBRC 109394: 3 reactions and 7 genes.
The model file names no subsystems; reactions are grouped by the subsystem or pathway that their identifiers have in BiGG, VMH, KEGG or MetaCyc, so a group may be only a fragment of its pathway.

reaction | equation | compartment | EC | gene rule | PMID
Lacaldehyde reductase (R-propane-1,2-diol forming) | H+ + D-Lactaldehyde + Nicotinamide adenine dinucleotide - reduced <=> (R)-Propane-1,2-diol + Nicotinamide adenine dinucleotide | cytosol | 1.1.1.77 | WP_062464075.1 | -
Methylglyoxal synthase | Dihydroxyacetone phosphate => Methylglyoxal + Phosphate | cytosol | 4.2.3.3 | WP_062464784.1 or WP_062465322.1 (can also be spontaneous) | -
Aldose reductase (methylglyoxal) | H+ + Methylglyoxal + Nicotinamide adenine dinucleotide phosphate - reduced => Acetol + Nicotinamide adenine dinucleotide phosphate | cytosol | 1.1.1.- | WP_062461109.1 or WP_062462550.1 or WP_062464139.1 or WP_062465217.1 | -

Subsystem: Methylglyoxal Metabolism